Xylene degradation - Salicibibacter cibarius
KEGG pathway scia00622
Organism: Salicibibacter cibarius (Prokaryotes > Bacteria > Bacilli > Salicibibacter)
The steps and any description are KEGG's general ones. This genome's genes are matched to them by orthology.
Class: Metabolism > Xenobiotics biodegradation and metabolism

Reactions
* 4-Methylcatechol => 2-Hydroxy-5-methyl-cis,cis-muconic semialdehyde. 4-Methylcatechol + Oxygen <=> 2-Hydroxy-5-methyl-cis,cis-muconic semialdehyde (R05295, EC 1.13.11.2). Catalysed by catechol 2,3-dioxygenase: HUG15_19445.
* 2,3-Dihydroxytoluene => 2-Hydroxy-6-keto-2,4-heptadienoate. 2,3-Dihydroxytoluene + Oxygen <=> 2-Hydroxy-6-keto-2,4-heptadienoate (R04089, EC 1.13.11.2). Catalysed by catechol 2,3-dioxygenase: HUG15_19445.
